Nitrogen metabolism in unclassified Lachnospiraceae (metagenomic species pangenome msp_0548)
Subsystem of Gut microbiome atlas model msp_0548, a genome-scale metabolic model of unclassified Lachnospiraceae (metagenomic species pangenome msp_0548). It holds 8 reactions.
The model file names no subsystems; reactions are grouped by the subsystem or pathway that their identifiers have in BiGG, VMH, KEGG or MetaCyc, so a group may be only a fragment of its pathway.

1. Carbonic acid hydro-lyase (rxn00102), EC 4.2.1.1
   H+ + H2CO3 ⇌ H2O + CO2  (cytosol)

2. Ammonia:(acceptor) oxidoreductase (rxn00109), EC 1.7.1.10, 1.7.99.1
   NADH + 2 H+ + Hydroxylamine → H2O + NAD + NH3  (cytosol)

3. Nitrile aminohydrolase (rxn00388), EC 3.5.5.1, 3.5.5.2, 3.5.5.5, 3.5.5.7
   2 H2O + R-CN ⇌ NH3 + Carboxylic acid  (cytosol)

4. ATP:carbamate phosphotransferase (rxn01016), EC 2.7.2.2
   ADP + Carbamoylphosphate → ATP + H+ + Carbamate  (cytosol)

5. reduced ferredoxin:dinitrogen oxidoreductase (ATP-hydrolysing) (rxn06874), EC 1.18.6.1
   16 H2O + 16 ATP + N2 + 8 Reducedferredoxin ⇌ 16 ADP + 16 Phosphate + 2 NH3 + 6 H+ + 8 Oxidizedferredoxin + H2  (cytosol)

6. ethylnitronate:oxygen 2-oxidoreductase (nitrite-forming) (rxn14250), EC 1.13.12.16
   O2 + FMNH2 + Ethylnitronate → H2O + FMN + Acetaldehyde + Nitrite  (cytosol)

7. Ferrocytochrome-c:oxygen oxidoreductase (rxn00567), EC 1.7.2.1
   2 H+ + Nitrite + Cytochrome c2+ → H2O + Cytochrome c3+ + NO  (cytosol)

8. ammonia:ferricytochrome-c oxidoreductase (rxn03978), EC 1.7.2.2
   2 H2O + NH3 + 6 Cytochrome c3+ → 8 H+ + Nitrite + 6 Cytochrome c2+  (cytosol)